A KEGG organism pathway
Organism: Bacteroides parvus (Prokaryotes > Bacteria > Bacteroidota > Bacteroides)
Derived from the reference map by orthology, which does not show that the pathway is active here.

[Genes]
* mfd (JXR92_009950): transcription-repair coupling factor [K03723; EC 5.6.2.4]
* uvrA (JXR92_008715): excinuclease ABC subunit UvrA [K03701]
* uvrA (JXR92_011875): excinuclease ABC subunit UvrA [K03701]
* uvrB (JXR92_011835): excinuclease ABC subunit UvrB [K03702]
* uvrC (JXR92_004555): excinuclease ABC subunit UvrC [K03703]
* JXR92_008160: AAA family ATPase [K03657; EC 5.6.2.4]
* JXR92_011655: UvrD-helicase domain-containing protein [K03657; EC 5.6.2.4]
* polA (JXR92_004530): DNA polymerase I [K02335; EC 2.7.7.7]
* ligA (JXR92_013380): NAD-dependent DNA ligase LigA [K01972; EC 6.5.1.2]

Name of this pathway: Nucleotide excision repair - Bacteroides parvus
KEGG pathway bhum03420
Class: Genetic Information Processing > Replication and repair
